Organism: Vanderwaltozyma polyspora DSM 70294. Proteins placed by automatic annotation (unreviewed entries).

Sub-pathway: xanthine from guanine
Step 1 of 1: guanine deaminase (EC 3.5.4.3). Genes: Kpol_1054p46 (A7TID3)
  guanine + H2O + H(+) = xanthine + NH4(+) [RHEA:14665]

Pathway: guanine degradation (purine metabolism) in Vanderwaltozyma polyspora DSM 70294.
